Riboflavin biosynthesis in Mycobacterium palustre

Class: Cofactor biosynthesis. Proteins placed by automatic annotation (unreviewed entries).

Sub-pathway: 2-hydroxy-3-oxobutyl phosphate from D-ribulose 5-phosphate
Step 1 of 1: 3,4-dihydroxy-2-butanone-4-phosphate synthase (EC 4.1.99.12); GTP cyclohydrolase II (EC 3.5.4.25). Genes: ribA (AWC19_06950, A0A1X1ZQJ7), ribBA (AWC19_05465, A0A1X1ZS22)
  D-ribulose 5-phosphate = (2S)-2-hydroxy-3-oxobutyl phosphate + formate + H(+) [RHEA:18457]
  GTP + 4 H2O = 2,5-diamino-6-hydroxy-4-(5-phosphoribosylamino)-pyrimidine + formate + 2 phosphate + 3 H(+) [RHEA:23704]

Sub-pathway: 5-amino-6-(D-ribitylamino)uracil from GTP
Step 2 of 4: diaminohydroxyphosphoribosylaminopyrimidine deaminase (EC 3.5.4.26); 5-amino-6-(5-phosphoribosylamino)uracil reductase (EC 1.1.1.193). Genes: AWC19_05445 (A0A1X1ZS67)
  2,5-diamino-6-hydroxy-4-(5-phosphoribosylamino)-pyrimidine + H2O + H(+) = 5-amino-6-(5-phospho-D-ribosylamino)uracil + NH4(+) [RHEA:21868]
  5-amino-6-(5-phospho-D-ribitylamino)uracil + NADP(+) = 5-amino-6-(5-phospho-D-ribosylamino)uracil + NADPH + H(+) [RHEA:17845]

Sub-pathway: riboflavin from 2-hydroxy-3-oxobutyl phosphate and 5-amino-6-(D-ribitylamino)uracil
Step 1 of 2: 6,7-dimethyl-8-ribityllumazine synthase (EC 2.5.1.78). Genes: ribH (AWC19_05470, A0A1X1ZRV6)
  (2S)-2-hydroxy-3-oxobutyl phosphate + 5-amino-6-(D-ribitylamino)uracil = 6,7-dimethyl-8-(1-D-ribityl)lumazine + phosphate + 2 H2O + H(+) [RHEA:26152]
